Organism: Daucus carota
Source: MapMan bin assignment (PLAZA 5.0)

Complex (19):
DCAR_003950, DCAR_007906, DCAR_028990, DCAR_016223, DCAR_009950, DCAR_001748, DCAR_001749, DCAR_007630, DCAR_003642, DCAR_007555, DCAR_007807, DCAR_001550, DCAR_001480, DCAR_010118, DCAR_022446, DCAR_022116, DCAR_003828, DCAR_026311, DCAR_010116

MapMan bin: Vesicle trafficking > Golgi-ER retrograde trafficking > Coat protein I (COPI) coatomer machinery
Identifier: 22.2.1
Parent bin: Vesicle trafficking > Golgi-ER retrograde trafficking
Child terms with annotated genes: Vesicle trafficking > Golgi-ER retrograde trafficking > Coat protein I (COPI) coatomer machinery > coat protein complex (19)
